Methionine Metabolism in Gemmobacter megaterium DSM 26375
Subsystem of EMBL GEMs Gemmobacter megaterium DSM 26375, a genome-scale metabolic model of Gemmobacter megaterium DSM 26375. It holds 17 reactions and 12 genes.
The model file names no subsystems; reactions are grouped by the subsystem or pathway that their identifiers have in BiGG, VMH, KEGG or MetaCyc, so a group may be only a fragment of its pathway.

reaction | equation | compartment | EC | gene rule | PMID
AHCi: Adenosylhomocysteinase | S-Adenosyl-L-homocysteine + H2O <=> Adenosine + L-Homocysteine | cytosol | 3.3.1.1 | WP_076529883.1 | -
METS: Methionine synthase | 5-Methyltetrahydrofolate + L-Homocysteine => H+ + L-Methionine + 5,6,7,8-Tetrahydrofolate | cytosol | 2.1.1.13 | WP_076532605.1 | -
METAT: Methionine adenosyltransferase | ATP + H2O + L-Methionine => S-Adenosyl-L-methionine + Phosphate + Diphosphate | cytosol | 2.5.1.6 | WP_076529956.1 | -
METGL: Methionine g lyase | H2O + L-Methionine => 2-Oxobutanoate + Ammonium + Methanethiol | cytosol | 4.4.1.11 | WP_076527532.1 or WP_076529672.1 | -
METOX1s: Methionine oxidation (spontaneous) | Hydrogen peroxide + L-Methionine => H2O + L-Methionine Sulfoxide | cytosol | - | none (spontaneous) | -
METSOXR1: L-methionine-S-oxide reductase | L-Methionine Sulfoxide + Reduced thioredoxin => H2O + L-Methionine + Oxidized thioredoxin | cytosol | 1.8.4.14 | (WP_076528849.1 and WP_076529727.1) or (WP_076528849.1 and WP_076529863.1) | -
METOX2s: Methionine oxidation 2 (spontaneous) | Hydrogen peroxide + L-Methionine => H2O + L-methionine-R-sulfoxide | cytosol | - | none (spontaneous) | -
METSOXR2: L-methionine-R-sulfoxide reductase | L-methionine-R-sulfoxide + Reduced thioredoxin => H2O + L-Methionine + Oxidized thioredoxin | cytosol | 1.8.4.14 | WP_076529237.1 or (WP_076529237.1 and WP_076529727.1) or (WP_076529237.1 and WP_076529863.1) | -
METS_1: METS | 5-Methyltetrahydrofolate + L-Homocysteine => L-Methionine + 5,6,7,8-Tetrahydrofolate | cytosol | 2.1.1.13 | WP_076532605.1 | -
HSERTA: Homoserine O trans acetylase | Acetyl-CoA + L-Homoserine <=> CoA + O Acetyl L homoserine | cytosol | 2.3.1.31 | WP_076531216.1 or WP_076534625.1 | -
AHSERL2: O acetylhomoserine  thiol  lyase | Hydrogen sulfide + O Acetyl L homoserine => Acetate + H+ + L-Homocysteine | cytosol | 2.5.1.49 | WP_076527532.1 or WP_076531216.1 | -
METB1: Metb1 | L-Cysteine + O Acetyl L homoserine => Acetate + L-Cystathionine + H+ | cytosol | 2.5.1.48 | WP_076527532.1 | -
CYSTL: Cystathionine b-lyase | L-Cystathionine + H2O => L-Homocysteine + Ammonium + Pyruvate | cytosol | 4.4.1.8 | WP_076527532.1 or WP_076531216.1 or WP_076533032.1 | -
HSST: Homoserine O-succinyltransferase | L-Homoserine + Succinyl-CoA => CoA + O-Succinyl-L-homoserine | cytosol | 2.3.1.46 | WP_076534625.1 | -
SHSL1: O-succinylhomoserine lyase (L-cysteine) | L-Cysteine + O-Succinyl-L-homoserine => L-Cystathionine + H+ + Succinate | cytosol | 2.5.1.48 | WP_076527532.1 or WP_076531216.1 | -
SHSL2r: O-succinylhomoserine lyase (H2S) | Hydrogen sulfide + O-Succinyl-L-homoserine => H+ + L-Homocysteine + Succinate | cytosol | 2.5.1.48 | WP_076527532.1 or WP_076531216.1 | -
SHSL4r: O succinylhomoserine lyase  elimination   reversible | H2O + O-Succinyl-L-homoserine => 2-Oxobutanoate + H+ + Ammonium + Succinate | cytosol | 4.2.99.9 | WP_076527532.1 | -